188915.3 (emmamglass/ProbioticsAndWomensHealth): Streptomycin biosynthesis
Organism: Mycobacterium engbaekii
8 reactions and 14 genes.
The model file names no subsystems; reactions are grouped by the subsystem or pathway that their identifiers have in BiGG, VMH, KEGG or MetaCyc, so a group may be only a fragment of its pathway.
The model names genes by KEGG entries, such as mhib:MHIB_38490. These are probably homologs, not this organism's own genes.

1. Dttp:Alpha-D-Glucose-1-Phosphate Thymidylyltransferase, EC 2.7.7.24
   Glucose-1-phosphate + TTP <=> PPi + dTDPglucose  (cytosol)
   Genes: mhib:MHIB_38490 or xyl:ET495_09035

2. Dtdp-Glucose 4,6-Dehydratase, EC 4.2.1.46
   dTDPglucose => dTDP-4-oxo-6-deoxy-D-glucose + H2O  (cytosol)
   Genes: mhib:MHIB_25050 or hma:rrnAC2178 or hjt:DVR14_18210 or mhib:MHIB_26960

3. dTDP-4-dehydro-6-deoxy-D-glucose 3,5-epimerase, EC 5.1.3.13
   dTDP-4-oxo-6-deoxy-D-glucose <=> dTDP-4-oxo-L-rhamnose  (cytosol)
   Genes: mhib:MHIB_26970

4. Dtdp-4-Dehydrorhamnose Reductase, EC 1.1.1.133
   dTDP-4-oxo-L-rhamnose + NADPH + H+ <=> dTDP-rhamnose + NADP  (cytosol)
   Genes: mhib:MHIB_24600

5. ATP:streptomycin 6-phosphotransferase, EC 2.7.1.72
   Streptomycin + ATP <=> Streptomycin 6-phosphate + ADP + H+  (cytosol)
   Genes: fre:Franean1_3590

6. 1D-myo-inositol-3-phosphate lyase (isomerizing), EC 5.5.1.4
   6-O-phosphonato-alpha-D-glucopyranose => Inositol 3-phosphate  (cytosol)
   Genes: mhib:MHIB_35950

7. Myo-Inositol-1(Or 4)-Monophosphatase, EC 3.1.3.25
   Inositol 3-phosphate + H2O => Phosphate + L-Inositol  (cytosol)
   Genes: mhib:MHIB_16020 or mhib:MHIB_32860

8. Hexokinase, EC 2.7.1.1, 2.7.1.2
   ATP + D-Glucose <=> ADP + H+ + D-glucose-6-phosphate  (cytosol)
   Genes: thep:DYI95_002285 or mhib:MHIB_01860

Genes: mhib:MHIB_38490, xyl:ET495_09035, mhib:MHIB_16020, mhib:MHIB_32860, fre:Franean1_3590, mhib:MHIB_24600, mhib:MHIB_25050, hma:rrnAC2178, hjt:DVR14_18210, mhib:MHIB_26960, mhib:MHIB_35950, thep:DYI95_002285, mhib:MHIB_01860, mhib:MHIB_26970